Pentose phosphate pathway in Plasmodium coatneyi

Class: Carbohydrate degradation. Proteins placed by automatic annotation (unreviewed entries).

Sub-pathway: D-ribose 5-phosphate from D-ribulose 5-phosphate (non-oxidative stage)
Step 1 of 1: ribose-5-phosphate isomerase (EC 5.3.1.6). Genes: PCOAH_00030180 (A0A1B1E1F4)
  aldehydo-D-ribose 5-phosphate = D-ribulose 5-phosphate [RHEA:14657]

Sub-pathway: D-ribulose 5-phosphate from D-glucose 6-phosphate (oxidative stage)
Step 3 of 3: phosphogluconate dehydrogenase (NADP(+)-dependent, decarboxylating) (EC 1.1.1.44). Genes: PCOAH_00045710 (A0A1B1E5C5)
  6-phospho-D-gluconate + NADP(+) = D-ribulose 5-phosphate + CO2 + NADPH [RHEA:10116]
